Neurotrophin signaling pathway - Crocuta crocuta (spotted hyena)
KEGG pathway ccru04722
Organism: Crocuta crocuta (spotted hyena) (Eukaryotes > Animals > Mammals > Carnivora)
The steps and any description are KEGG's general ones. This genome's genes are matched to them by orthology.
Only part of this genome's gene assignments is listed here.
Class: Organismal Systems > Nervous system

## Interactions and regulation (reference wiring, genes placed by orthology)
  Key: -> activation, -| inhibition, => induced expression, =| repressed expression, --- binding, -+- dissociation, ..> indirect effect, -/- lost interaction, ... state change.
  CRKL/CRK --- RAPGEF1
  RAPGEF1 -> RAP1B
  RAP1B -> BRAF
  BRAF -> MAP2K1/MAP2K2
  MAP2K1/MAP2K2 -> MAPK1/MAPK3 (phosphorylation)
  MAPK1/MAPK3 -> RPS6KA2 group (RPS6KA2, RPS6KA3, RPS6KA1, 144228152 [RPS6KA]) (phosphorylation)
  MAPK1/MAPK3 -| HRAS/KRAS/NRAS (phosphorylation)
  HRAS/KRAS/NRAS -> RAF1/BRAF; PIK3R3 group (PIK3R3, PIK3R1, PIK3R2, PIK3CB, PIK3CD, PIK3CA)
  HRAS/KRAS/NRAS -> MAP3K3 (indirect effect)
  HRAS/KRAS/NRAS -> MAPK13 group (MAPK13, MAPK14, MAPK11, MAPK12) (phosphorylation, indirect effect)
  RAF1/BRAF -> MAP2K1/MAP2K2 (phosphorylation)
  MAPK13 group -> MAPKAPK2 (phosphorylation)
  MAPKAPK2 -> ATF4
  ATF4 => BCL2
  PIK3R3 group -> AKT3/AKT2/AKT1; PDPK1 via Phosphatidylinositol-3,4,5-trisphosphate
  PDPK1 -> AKT3/AKT2/AKT1
  AKT3/AKT2/AKT1 -> NFKBIB/NFKBIA (phosphorylation, indirect effect)
  AKT3/AKT2/AKT1 -| FOXO3; BAD; GSK3B (phosphorylation)
  FOXO3 => FASLG
  NFKBIB/NFKBIA -+- NFKB1/RELA
  RPS6KA2 group -> ATF4 (phosphorylation)
  RPS6KA2 group -| HRAS/KRAS/NRAS (phosphorylation)
  MAPK7 -> RPS6KA2 group (phosphorylation)
  NGF -> NTRK1; NGFR (binding/association)
  NTRK1 -> SH2B2; SH2B1; SHC1 group (SHC1, SHC2, SHC3, SHC4); IRS1 (phosphorylation)
  NTRK1 --- GRB2; ABL1; MATK
  NTRK1 -> PLCG1/PLCG2
  SH2B1 --- GRB2
  GRB2 --- SOS2/SOS1; PTPN11/144231515 [PTPN11]
  PTPN11/144231515 [PTPN11] --- PIK3R3 group
  SOS2/SOS1 -> HRAS/KRAS/NRAS
  SH2B2 --- GRB2
  IRS1 -> PIK3R3 group
  SHC1 group --- GAB1; GRB2
  GAB1 --- PIK3R3 group
  PLCG1/PLCG2 -> PRKCD via Diacylglycerol
  PLCG1/PLCG2 -> CALML4 group (CALML4, CALM3, CALM2, CALM1, 144226929 [CALM], 144226930 [CALM], 144237282 [CALM]) via Calcium cation
  CALML4 group -> CAMK2D group (CAMK2D, CAMK2B, CAMK2A, CAMK2G, CAMK4)
  CAMK2D group -> ATF4 (indirect effect)
  PRKCD -> MAP2K1/MAP2K2
  NGFR --- ARHGDIB/ARHGDIA/ARHGDIG; PRDM4; MAGED1; TRAF6; RIPK2; IRAK1/IRAK2/IRAK4; SORT1
  NGFR -| RHOA
  NGFR -> CDC42; RAC1
  NGFR -| PIK3R3 group via N-Acylsphingosine
  ARHGDIB/ARHGDIA/ARHGDIG -> RHOA
  TRAF6 -> MAPK9/MAPK8/MAPK10
  MAPK9/MAPK8/MAPK10 -> JUN; TP53
  TP53 -> BAX
  RAC1 -> MAP3K5
  MAP3K5 -> MAP2K7
  MAP2K7 -> MAPK9/MAPK8/MAPK10
  CDC42 -> MAP3K5
  BDNF -> NTRK2; NGFR (binding/association)
  NTRK2 -> SH2B2; SH2B1; SHC1 group; IRS1 (phosphorylation)
  NTRK2 --- GRB2; ABL1; MATK
  NTRK2 -> PLCG1/PLCG2
  NTF4 -> NTRK2; NGFR (binding/association)
  NTF3 -> NTRK1; NTRK2; NTRK3; NGFR (binding/association)
  NTRK3 -> SH2B2; SH2B1; SHC1 group; IRS1 (phosphorylation)
  NTRK3 --- GRB2; ABL1; MATK
  NTRK3 -> PLCG1/PLCG2
  TP73 -| TP53
  the complex of IRAK1/IRAK2/IRAK4 + TRAF6 -> IKBKB (indirect effect)
  IKBKB phosphorylates NFKBIB/NFKBIA

## Genes
  PIK3CB (144225483): phosphatidylinositol-4,5-bisphosphate 3-kinase catalytic subunit alpha/beta/delta [K00922; EC 2.7.1.153]
  PIK3CD (144231399): phosphatidylinositol-4,5-bisphosphate 3-kinase catalytic subunit alpha/beta/delta [K00922; EC 2.7.1.153]
  PIK3CA (144236923): phosphatidylinositol-4,5-bisphosphate 3-kinase catalytic subunit alpha/beta/delta [K00922; EC 2.7.1.153]
  PLCG1 (144243748): phosphatidylinositol phospholipase C, gamma-1 [K01116; EC 3.1.4.11]
  BAD (144227929): Bcl-2-antagonist of cell death [K02158]
  BAX (144217673): apoptosis regulator BAX [K02159]
  BCL2 (144242671): apoptosis regulator Bcl-2 [K02161]
  CALML4 (144217103): calmodulin [K02183]
  CALM3 (144217460): calmodulin [K02183]
  CALM2 (144219222): calmodulin [K02183]
  144226929: calmodulin [K02183]
  144226930: calmodulin [K02183]
  144237282: calmodulin [K02183]
  CALM1 (144245546): calmodulin [K02183]
  NFKB1 (144224662): nuclear factor NF-kappa-B p105 subunit [K02580]
  NFKBIB (144239752): NF-kappa-B inhibitor beta [K02581]
  NGF (144234609): nerve growth factor, beta [K02582]
  NGFR (144242103): tumor necrosis factor receptor superfamily member 16 [K02583]
  PIK3R3 (144221580): phosphoinositide-3-kinase regulatory subunit alpha/beta/delta [K02649]
  PIK3R1 (144239466): phosphoinositide-3-kinase regulatory subunit alpha/beta/delta [K02649]
  PIK3R2 (144242202): phosphoinositide-3-kinase regulatory subunit alpha/beta/delta [K02649]
  HRAS (144239339): GTPase HRas [K02833]
  GSK3B (144242007): glycogen synthase kinase 3 beta [K03083; EC 2.7.11.26]
  SOS2 (144229239): son of sevenless [K03099]
  SOS1 (144231699): son of sevenless [K03099]
  TRAF6 (144242511): TNF receptor-associated factor 6 [K03175; EC 2.3.2.27]
  NTRK1 (144231589): neurotrophic tyrosine kinase receptor type 1 [K03176; EC 2.7.10.1]
  BDNF (144229395): brain-derived neurotrophic factor [K04355]
  NTF3 (144227371): neurotrophin 3 [K04356]
  NTRK2 (144219481): neurotrophic tyrosine kinase receptor type 2 [K04360; EC 2.7.10.1]
  GRB2 (144223636): growth factor receptor-bound protein 2 [K04364]
  BRAF (144245731): B-Raf proto-oncogene serine/threonine-protein kinase [K04365; EC 2.7.11.1]
  RAF1 (144221159): RAF proto-oncogene serine/threonine-protein kinase [K04366; EC 2.7.11.1]
  MAP2K1 (144217272): mitogen-activated protein kinase kinase 1 [K04368; EC 2.7.12.2]
  MAP2K2 (144216943): mitogen-activated protein kinase kinase 2 [K04369; EC 2.7.12.2]
  MAPK1 (144216498): mitogen-activated protein kinase 1/3 [K04371; EC 2.7.11.24]
  MAPK3 (144228564): mitogen-activated protein kinase 1/3 [K04371; EC 2.7.11.24]
  RPS6KA2 (144226094): ribosomal protein S6 kinase alpha-1/2/3/6 [K04373; EC 2.7.11.1]
  144228152: ribosomal protein S6 kinase alpha-1/2/3/6 [K04373; EC 2.7.11.1]
  RPS6KA3 (144236043): ribosomal protein S6 kinase alpha-1/2/3/6 [K04373; EC 2.7.11.1]
  RPS6KA1 (144241321): ribosomal protein S6 kinase alpha-1/2/3/6 [K04373; EC 2.7.11.1]
  ATF4 (144226517): cyclic AMP-dependent transcription factor ATF-4 [K04374]
  FASLG (144224910): tumor necrosis factor ligand superfamily member 6 [K04389]
  RAC1 (144227158): Ras-related C3 botulinum toxin substrate 1 [K04392]
  CDC42 (144241058): cell division control protein 42 [K04393]
  MAP3K3 (144244950): mitogen-activated protein kinase kinase kinase 3 [K04421; EC 2.7.11.25]
  MAP3K5 (144241554): mitogen-activated protein kinase kinase kinase 5 [K04426; EC 2.7.11.25]
  MAP2K7 (144216387): mitogen-activated protein kinase kinase 7 [K04431; EC 2.7.12.2]
  CRKL (144216518): C-crk adapter molecule crk [K04438]
  CRK (144219738): C-crk adapter molecule crk [K04438]
  MAPK9 (144216810): mitogen-activated protein kinase 8/9/10 (c-Jun N-terminal kinase) [K04440; EC 2.7.11.24]
  MAPK8 (144217028): mitogen-activated protein kinase 8/9/10 (c-Jun N-terminal kinase) [K04440; EC 2.7.11.24]
  MAPK10 (144232328): mitogen-activated protein kinase 8/9/10 (c-Jun N-terminal kinase) [K04440; EC 2.7.11.24]
  MAPK13 (144224078): p38 MAP kinase [K04441; EC 2.7.11.24]
  MAPK14 (144224079): p38 MAP kinase [K04441; EC 2.7.11.24]
  MAPK11 (144226432): p38 MAP kinase [K04441; EC 2.7.11.24]
  MAPK12 (144226613): p38 MAP kinase [K04441; EC 2.7.11.24]
  MAPKAPK2 (144240744): mitogen-activated protein kinase-activated protein kinase 2 [K04443; EC 2.7.11.1]
  JUN (144234782): transcription factor AP-1 [K04448]
  TP53 (144217086): tumor protein p53 [K04451]
  AKT3 (144229726): RAC serine/threonine-protein kinase [K04456; EC 2.7.11.1]
  AKT2 (144239761): RAC serine/threonine-protein kinase [K04456; EC 2.7.11.1]
  AKT1 (144241842): RAC serine/threonine-protein kinase [K04456; EC 2.7.11.1]
  MAPK7 (144217258): mitogen-activated protein kinase 7 [K04464; EC 2.7.11.24]
  PSEN1 (144220527): presenilin 1 [K04505; EC 3.4.23.-]
  RHOA (144242152): Ras homolog gene family, member A [K04513]
  CAMK2D (144224170): calcium/calmodulin-dependent protein kinase (CaM kinase) II [K04515; EC 2.7.11.17]
  CAMK2B (144233014): calcium/calmodulin-dependent protein kinase (CaM kinase) II [K04515; EC 2.7.11.17]
  CAMK2A (144235462): calcium/calmodulin-dependent protein kinase (CaM kinase) II [K04515; EC 2.7.11.17]
  CAMK2G (144243437): calcium/calmodulin-dependent protein kinase (CaM kinase) II [K04515; EC 2.7.11.17]
  PSEN2 (144244521): presenilin 2 [K04522; EC 3.4.23.-]
  IRAK1 (144236008): interleukin-1 receptor-associated kinase 1 [K04730; EC 2.7.11.1]
  IRAK2 (144221121): interleukin-1 receptor-associated kinase 2 [K04731; EC 2.7.11.1]
  IRAK4 (144222687): interleukin-1 receptor-associated kinase 4 [K04733; EC 2.7.11.1]
  NFKBIA (144235642): NF-kappa-B inhibitor alpha [K04734]
  RELA (144227977): transcription factor p65 [K04735]
  NTRK3 (144240100): neurotrophic tyrosine kinase, receptor type 3 [K05101; EC 2.7.10.1]
  PLCG2 (144223356): phosphatidylinositol phospholipase C, gamma-2 [K05859; EC 3.1.4.11]
  CAMK4 (144225923): calcium/calmodulin-dependent protein kinase IV [K05869; EC 2.7.11.17]
  PRKCD (144219509): novel protein kinase C delta type [K06068; EC 2.7.11.13]
  PDPK1 (144230437): 3-phosphoinositide dependent protein kinase-1 [K06276; EC 2.7.11.1]
  RAPGEF1 (144234980): Rap guanine nucleotide exchange factor 1 [K06277]
  SHC1 (144231560): SHC-transforming protein 1 [K06279]
  ABL1 (144234973): abelson tyrosine-protein kinase 1 [K06619; EC 2.7.10.2]
  YWHAE (144219585): 14-3-3 protein epsilon [K06630]
  SH2B2 (144242834): SH2B adapter protein 2 [K07193]
  IKBKB (144239110): inhibitor of nuclear factor kappa-B kinase subunit beta [K07209; EC 2.7.11.10]
  PTPN11 (144218093): tyrosine-protein phosphatase non-receptor type 11 [K07293; EC 3.1.3.48]
  144231515: tyrosine-protein phosphatase non-receptor type 11 [K07293; EC 3.1.3.48]
  KRAS (144240285): GTPase KRas [K07827]
  NRAS (144233955): GTPase NRas [K07828]
  RAP1B (144240865): Ras-related protein Rap-1B [K07836]
  RIPK2 (144237655): receptor-interacting serine/threonine-protein kinase 2 [K08846; EC 2.7.11.1]
  MATK (144221307): megakaryocyte-associated tyrosine kinase [K08888; EC 2.7.10.2]
  FOXO3 (144244603): forkhead box protein O3 [K09408]
  GAB1 (144224845): GRB2-associated-binding protein 1 [K09593]
  TP73 (144231425): tumor protein p73 [K10148]
  SORT1 (144232737): sortilin [K12388]
  NTF4 (144217697): neurotrophin 4 [K12457]
  SH2B1 (144228580): SH2B adaptor protein 1/3 [K12459]
  ARHGDIB (144225260): Rho GDP-dissociation inhibitor [K12462]
  ARHGDIA (144225350): Rho GDP-dissociation inhibitor [K12462]
  ARHGDIG (144230479): Rho GDP-dissociation inhibitor [K12462]
  PRDM4 (144229917): PR domain zinc finger protein 4 [K12463; EC 2.1.1.-]
  MAGED1 (144243486): melanoma-associated antigen D1 [K12464]
  IRS1 (144218611): insulin receptor substrate 1 [K16172]
  SHC2 (144228690): SHC-transforming protein 2 [K17447]
  SHC3 (144227660): SHC-transforming protein 3 [K17448]
  SHC4 (144231752): SHC-transforming protein 4 [K17449]
